A KEGG organism pathway
Organism: Laribacter hongkongensis (Prokaryotes > Bacteria > Betaproteobacteria > Laribacter)
Projected from a reference pathway through KEGG orthologs, so not all of it need apply to this organism.
Only part of this genome's gene assignments is listed here.

Reactions
* Hydrogen selenide => Selenophosphoric acid. ATP + Hydrogen selenide + H2O <=> AMP + Selenophosphoric acid + Orthophosphate (R03595, EC 2.7.9.3). Catalysed by selenide, water dikinase: selD (LHK_01093).
* L-Seryl-tRNA(Sec) + Selenophosphoric acid => L-Selenocysteinyl-tRNA(Sec). L-Seryl-tRNA(Sec) + Selenophosphoric acid <=> L-Selenocysteinyl-tRNA(Sec) + Orthophosphate (R08219, EC 2.9.1.1). Catalysed by L-seryl-tRNA(Ser) seleniumtransferase: LHK_00759.
* Selenate => Adenylyl selenate. ATP + Selenate <=> Diphosphate + Adenylyl selenate (R04929, EC 2.7.7.4). Catalysed by sulfate adenylyltransferase subunit 1: cysN (LHK_01695); sulfate adenylyltransferase subunit 2: LHK_01694.
* Se-Methyl-L-selenocysteine => Methaneselenol. Se-Methyl-L-selenocysteine + H2O <=> Pyruvate + Ammonia + Methaneselenol (R09366, EC 4.4.1.1). Catalysed by cystathionine gamma-lyase: metB (LHK_00716).
* Selenohomocysteine => L-Selenomethionine. Selenohomocysteine + 5-Methyltetrahydropteroyltri-L-glutamate <=> L-Selenomethionine + Tetrahydropteroyltri-L-glutamate (R09365, EC 2.1.1.13, 2.1.1.14). Catalysed by 5-methyltetrahydrofolate--homocysteine methyltransferase: metH (LHK_00107); 5-methyltetrahydropteroyltriglutamate--homocysteine methyltransferase: LHK_00469.
* L-Selenomethionine => Methaneselenol. L-Selenomethionine + H2O <=> Methaneselenol + Ammonia + 2-Oxobutanoate (R04770, EC 4.4.1.1). Catalysed by cystathionine gamma-lyase: metB.
* L-Selenomethionine => Selenomethionyl-tRNA(Met). ATP + L-Selenomethionine + tRNA(Met) <=> AMP + Diphosphate + Selenomethionyl-tRNA(Met) (R04773, EC 6.1.1.10). Catalysed by methionyl-tRNA synthetase: sym (LHK_00744).
* Selenite => Hydrogen selenide. Hydrogen selenide + 3 NADP+ + 3 H2O <=> Selenite + 3 NADPH + 5 H+ (R03596, EC 1.8.1.9). Catalysed by thioredoxin reductase (NADPH): trxB (LHK_01482).
* Methylselenic acid => Methaneselenol. 2 NADPH + 2 H+ + Methylselenic acid <=> 2 NADP+ + 2 H2O + Methaneselenol (R09372, EC 1.8.1.9). Catalysed by thioredoxin reductase (NADPH): trxB.

Name of this pathway: Selenocompound metabolism - Laribacter hongkongensis
KEGG pathway lhk00450
Class: Metabolism > Metabolism of other amino acids
